Mismatch repair - Pantoea alhagi
KEGG pathway palh03430
Organism: Pantoea alhagi (Prokaryotes > Bacteria > Enterobacteria > Pantoea)
Genes are placed on KEGG's reference pathway by orthology. The organism may not use every step.
Class: Genetic Information Processing > Replication and repair

## Genes
- B1H58_11620: DNA mismatch repair protein MutS [K03555]
- B1H58_09930: DNA mismatch repair protein MutL [K03572]
- B1H58_11250: DNA mismatch repair endonuclease MutH [K03573]
- B1H58_08675: DNA helicase II [K03657; EC 5.6.2.4]
- B1H58_14700: exodeoxyribonuclease I [K01141; EC 3.1.11.1]
- B1H58_12580: exodeoxyribonuclease VII large subunit [K03601; EC 3.1.11.6]
- B1H58_01935: exodeoxyribonuclease VII small subunit [K03602; EC 3.1.11.6]
- B1H58_16135: exodeoxyribonuclease X [K10857; EC 3.1.11.-]
- B1H58_11125: single-stranded-DNA-specific exonuclease RecJ [K07462; EC 3.1.-.-]
- B1H58_09340: ssDNA-binding protein [K03111]
- B1H58_20525: single-stranded DNA-binding protein [K03111]
- B1H58_03000: DNA polymerase III subunit alpha [K02337; EC 2.7.7.7]
- B1H58_07515: DNA polymerase III subunit beta [K02338; EC 2.7.7.7]
- B1H58_01710: DNA polymerase III subunit gamma/tau [K02343; EC 2.7.7.7]
- B1H58_01385: DNA polymerase III subunit delta [K02340; EC 2.7.7.7]
- B1H58_19740: DNA polymerase III subunit delta' [K02341; EC 2.7.7.7]
- B1H58_02855: DNA polymerase III subunit epsilon [K02342; EC 2.7.7.7]
- B1H58_15260: DNA polymerase III subunit theta [K02345; EC 2.7.7.7]
- B1H58_16140: DNA polymerase III subunit theta [K02345; EC 2.7.7.7]
- B1H58_20350: DNA polymerase III subunit theta [K02345; EC 2.7.7.7]
- B1H58_20635: DNA polymerase III subunit theta [K02345; EC 2.7.7.7]
- B1H58_04860: DNA polymerase III subunit chi [K02339; EC 2.7.7.7]
- B1H58_04175: DNA polymerase III subunit psi [K02344; EC 2.7.7.7]
- ligA (B1H58_13070): DNA ligase (NAD(+)) LigA [K01972; EC 6.5.1.2]
- B1H58_07945: DNA ligase B [K01972; EC 6.5.1.2]
- B1H58_04770: DNA methyltransferase [K06223; EC 2.1.1.72]
- B1H58_05890: DNA adenine methylase [K06223; EC 2.1.1.72]
